Glyoxylate cycle in Thermolongibacillus altinsuensis

Class: Carbohydrate metabolism. Proteins placed by automatic annotation (unreviewed entries).

Sub-pathway: (S)-malate from isocitrate
Step 2 of 2: malate synthase (EC 2.3.3.9). Genes: glcB (EDD69_11920, A0A4R1QD32)
  glyoxylate + acetyl-CoA + H2O = (S)-malate + CoA + H(+) [RHEA:18181]
